L-serine biosynthesis in Flavisolibacter ginsengisoli DSM 18119

Class: Amino-acid biosynthesis. Proteins placed by automatic annotation (unreviewed entries).

Sub-pathway: L-serine from 3-phospho-D-glycerate
Step 1 of 3: phosphoglycerate dehydrogenase (EC 1.1.1.95); 2-oxoglutarate reductase (EC 1.1.1.399). Genes: SAMN02745131_01219 (A0A1M4WUH4)
  (2R)-3-phosphoglycerate + NAD(+) = 3-phosphooxypyruvate + NADH + H(+) [RHEA:12641]
  (R)-2-hydroxyglutarate + NAD(+) = 2-oxoglutarate + NADH + H(+) [RHEA:49612]
Step 2 of 3: phosphoserine transaminase (EC 2.6.1.52). Genes: serC (SAMN02745131_00884, A0A1M4VK97)
  O-phospho-L-serine + 2-oxoglutarate = 3-phosphooxypyruvate + L-glutamate [RHEA:14329]
  4-(phosphooxy)-L-threonine + 2-oxoglutarate = (R)-3-hydroxy-2-oxo-4-phosphooxybutanoate + L-glutamate [RHEA:16573]
